UMP biosynthesis via salvage pathway in Streptococcus varani

Class: Pyrimidine metabolism. Proteins placed by automatic annotation (unreviewed entries).

Sub-pathway: UMP from uracil
Step 1 of 1: uracil phosphoribosyltransferase (EC 2.4.2.9). Genes: upp (BN1356_01119, A0A0E4CSL9)
  UMP + diphosphate = 5-phospho-alpha-D-ribose 1-diphosphate + uracil [RHEA:13017]

Sub-pathway: UMP from uridine
Step 1 of 1: uridine/cytidine kinase (EC 2.7.1.48). Genes: urk (BN1356_02042, A0A0E4H510)
  cytidine + ATP = CMP + ADP + H(+) [RHEA:24674]
  uridine + ATP = UMP + ADP + H(+) [RHEA:16825]
